XMP biosynthesis via de novo pathway in Pseudoruegeria aquimaris

Class: Purine metabolism. Proteins placed by automatic annotation (unreviewed entries).

Sub-pathway: XMP from IMP
Step 1 of 1: IMP dehydrogenase (EC 1.1.1.205). Genes: guaB_1 (PSA7680_00040, A0A1Y5RAK5)
  IMP + NAD(+) + H2O = XMP + NADH + H(+) [RHEA:11708]
